seleno-amino acid biosynthesis (plants)

Organism: Rosa multiflora
Source: RmultifloraCyc enzyme list, placed on PMN pathways by enzyme name (computationally predicted pathway/genome database)

Identifier: PWY-6936
Synonyms: Se-amino acid biosynthesis; L-selenocysteine and L-selenomethionine biosynthesis
Pathway class: Other Amino Acid Biosynthesis
Evidence in the reference record: computational

Summary (from the reference record of this pathway):
General Background Selenium is an essential micronutrient for animals and humans but has not yet been proven to be an essential micronutrient for land plants [PMID 11683552, 16307305]. There is evidence, however, of Chlamydomonas proteins that contains a selenocysteine residue suggesting that algal species might also require Se0 [PMID 17105189, 12110581]. The health requirement of Se0 for humans and animals can be met by crops and forage plants that contain selenocompounds. Helianthus annuus among the oilseed crops was shown to be a good source for this micronutrient [PMID 15012198]. In addition, there is evidence that certain seleno-compounds, including selenomethionine, have anti-carcinogenic properties [PMID 14748935]. Despite its importance as a micronutrient, higher concentrations of Se0 are toxic to humans, other animals, and plants largely because transporters and enzymes involved in sulfur and sulfo-compound metabolism can often erroneously substitute Se0 for sulfur and can misincorporate seleno-amino acids into proteins [PMID 21913064, 12753978, 16661781]. In general, plants take up both selenate and selenite from soil. A series of reduction steps converts selenate to selenide / hydrogen selenide and this is assimilated into the seleno-amino acids selenocysteine and selenomethionine [PMID 19309459]. In Se accumulator plants, these seleno-amino acids may be modified to create organic seleno-compounds for storage. Seasonal weeds like Silene gallica and Avena sterilis ludoviciana along with perennial weeds like Cirsium arvense employ this strategy and accumulate high amounts of Se0 [PMID 19800657]. Se accumulation can help to protect plants against attacks by prairie dogs, insects, and fungi (see refs in [PMID 21628258]). Other plants, like Arabidopsis thaliana col generate seleno-compounds as well, but rather than storing them, they transform them into less toxic volatile compounds such as dimethyl selenide (DMSe) that can then be released from the plants [PMID 10759525]. This process is also called phytovolatilization [PMID 19656903]. While these strategies directly benefit the plants that employ them, they can also be put to use for the phytoremediation of seleniferous soils that contain dangerously high amounts of Se0. Numerous insights into endogenous seleno-compound metabolism in plants have been gained through efforts to engineer plants that show improved selenium phytoremediation abilities [PMID 15005814, 19800657, 19893365, 17445958, 10759525]. About this pathway Selenocysteine formation likely parallels the cysteine biosynthetic pathway in plants, and may use many of the same enzymes.The first step in cysteine biosynthesis involes a serine acetyltransferase (SAT). While there is definite evidence of enzymes capable of producing O-acetyl-L-serine in Arabidopsis and many other plant species, these enzymes have not yet been explicitly linked to selenium metabolism in planta. In fact, when SAT activity is compared across different Astragalus species that accumulate vastly different levels of selenium, no correlation is detected [PMID 15941393]. Selenocysteine formation is likely to be catalyzed by O-acetyl-L-serine (thiol) lyase (OAS-TL) enzymes and selenocysteine production in the presence of O-acteyl-serine has been measured in a number of plants including including Pisum sativum (pea), clover, and several Astralagus species. This activity could be competitively inhibited by sulfur, and conversely, cysteine biosynthesis could be competetively inhibited by selenium, arguing that these reactions are catalyzed by the same enzymes. Direct evidence for OAS-TL-based production of selenocysteine has only been demonstrated in the bacteria Paracoccus denitrificans to date [PMID 14692], but it is likely that plant OAS-TLs catalyze this reaction, too. L-selenocystathionine production probably depends on the activity of the cystathionine synthase enzymes that play a comparable role in sulfate metabolism. Over-expression of an Arabidopsis CGS1 enzyme in Brassica juncea appears to increase flux through this pathway and leads to higher levels of volatile selenium compound production [PMID 14618405]. Evidence for activity of the next enzyme in the pathway, β-(seleno)cystathionine lyase can be detected in plant extracts from several species including selenium non-accumulators, such as spinach (see L-cystathione β-lyase / β L-selenocystathionase ), pea and Se accumulators, such as Astragalus bisulcatus. As seen for many other enzymes in this pathway, it is active with both the sulfur and selenium analogs. The final step toward selenomethionine biosynthesis could be catalyzed by at least three different types of enzymes if the proteins involved in methionine biosynthesis II also participate in selenomethionine (Se-Met) metabolism. For instance, E.coli has both cobalamin-dependent (2.1.1.13) and cobalamin-independent enzymes (2.1.1.14) that can catalyze the formation of Se-Met [PMID 11078203]. No cobalamin-independent candidates have been found in Arabidopsis. On the other hand, it does have three cobalamin-independent methionine synthases (see 2.1.14) which could also potentially accept selenohomocysteine, but their role in seleno-amino acid biosynthesis has not yet been tested [PMID 15024005]. These seleno-amino acids can be misincorporated during protein synthesis. To prevent this, selenium accumulating or hyperaccumulating plants typically transform them into non-coding seleno-amino acids, such as Se-methylselenocysteine or other related compounds. Non-accumulating plants employ a different strategy and further metabolize these seleno-amino acids into the production of volatile compounds that can be released into the atmosphere [PMID 16307305].

Steps:
1. L-serine + acetyl-CoA => O-acetyl-L-serine + coenzyme A (EC 2.3.1.30; SERINE-O-ACETTRAN-RXN)
   enzyme: serine acetyltransferase, encoded by RMU_CO8509939.1_G000001, RMU_SC0005347.1_G000010, RMU_SC0000965.1_G000024, RMU_SC0027623.1_G000001, RMU_SC0007577.1_G000001, RMU_CO8121202.1_G000001, RMU_CO8188820.1_G000001, RMU_CO8255597.1_G000001, RMU_CO8464327.1_G000001
2. O-acetyl-L-serine + hydrogen selenide => L-selenocysteine + acetate + H+ (EC 2.5.1.47; RXN-12726)
   no enzyme is linked to this step in the database
3. L-selenocysteine + O-phospho-L-homoserine => phosphate + L-selenocystathionine (EC 2.5.1; RXN-12728)
   no enzyme is linked to this step in the database
4. L-selenocystathionine + H2O => seleno-L-homocysteine + pyruvate + ammonium (EC 4.4.1.13; RXN-12729)
   enzyme: cysteine-S-conjugate beta-lyase, encoded by RMU_SC0001542.1_G000002, RMU_SC0010714.1_G000006
5. seleno-L-homocysteine + 5-methyltetrahydropteroyl tri-L-glutamate => L-selenomethionine + tetrahydropteroyl tri-L-glutamate (EC 2.1.1.14; RXN-12730)
   no enzyme is linked to this step in the database

Genes (11): RMU_CO8509939.1_G000001, RMU_SC0005347.1_G000010, RMU_SC0000965.1_G000024, RMU_SC0027623.1_G000001, RMU_SC0007577.1_G000001, RMU_CO8121202.1_G000001, RMU_CO8188820.1_G000001, RMU_CO8255597.1_G000001, RMU_CO8464327.1_G000001, RMU_SC0001542.1_G000002, RMU_SC0010714.1_G000006
